Glutathione metabolism in Vibrio rumoiensis 1S-45

Class: Sulfur metabolism. Proteins placed by automatic annotation (unreviewed entries).

Member: glutathione gamma-glutamate hydrolase (EC 3.4.19.13); gamma-glutamyltransferase (EC 2.3.2.2). Genes: A1QC_12115 (A0A1E5DZI6)
  glutathione + H2O = L-cysteinylglycine + L-glutamate [RHEA:28807]
  an N-terminal (5-L-glutamyl)-[peptide] + an alpha-amino acid = 5-L-glutamyl amino acid + an N-terminal L-alpha-aminoacyl-[peptide] [RHEA:23904]
  an S-substituted glutathione + H2O = an S-substituted L-cysteinylglycine + L-glutamate [RHEA:59468]
